Organism: Ignavigranum ruoffiae CPL 242382-20, genome GCF_023195815.2 (Bacilli); 1 of 2 orthologous groups of one pathway present.

- AdhE, Succinate-semialdehyde dehydrogenase (COG1012; EC 1.2.1.16): M0R79_RS01555 (WP_248416707.1, 880 aa), M0R79_RS01690 (WP_248416683.1, 468 aa), M0R79_RS04490 (WP_248416197.1, 497 aa)
  (1) succinate semialdehyde + NADP(+) + H2O = succinate + NADPH + 2 H(+). (2) succinate semialdehyde + NAD(+) + H2O = succinate + NADH + 2 H(+)
Not found in this genome: PutA (COG0506)

Pathway or system: Proline degradation.
